Organism: Dichotomicrobium thermohalophilum. Proteins placed by automatic annotation (unreviewed entries).

Sub-pathway: UDP-alpha-D-glucuronate from UDP-alpha-D-glucose
Step 1 of 1: UDP-glucose 6-dehydrogenase (EC 1.1.1.22). Genes: BXY53_1111 (A0A397Q3C0)
  UDP-alpha-D-glucose + 2 NAD(+) + H2O = UDP-alpha-D-glucuronate + 2 NADH + 3 H(+) [RHEA:23596]

Pathway: UDP-alpha-D-glucuronate biosynthesis (nucleotide-sugar biosynthesis) in Dichotomicrobium thermohalophilum.
